One subsystem of EMBL GEMs Demetria terragena DSM 11295, a genome-scale metabolic model of Demetria terragena DSM 11295: 3 reactions and 5 genes.
The model file names no subsystems; reactions are grouped by the subsystem or pathway that their identifiers have in BiGG, VMH, KEGG or MetaCyc, so a group may be only a fragment of its pathway.

reaction | equation | compartment | EC | gene rule | PMID
Acyl-CoA dehydrogenase (butanoyl-CoA) | Crotonoyl-CoA + H+ + NADH → Butanoyl-CoA + NAD+ | cytosol | 1.3.99.2 | WP_026180935.1 or WP_051080130.1 | -
Acyl-CoA dehydrogenase (hexanoyl-CoA) | H+ + Trans-Hex-2-enoyl-CoA + NADH → Hexanoyl-CoA (n-C6:0CoA) + NAD+ | cytosol | 1.3.1.44 | WP_026180935.1 or WP_051080130.1 | -
Fatty acid  CoA ligase  tetradecanoate | ATP + CoA + Tetradecanoate (n-C14:0) → AMP + Diphosphate + Tetradecanoyl-CoA (n-C14:0CoA) | cytosol | - | WP_018156145.1 or WP_018157022.1 or WP_026180858.1 | -

Genes: WP_026180935.1, WP_051080130.1, WP_018156145.1, WP_018157022.1, WP_026180858.1

Subsystem: Fatty Acid Degradation